Organism: Esox lucius. Proteins placed by automatic annotation (unreviewed entries).

Member: NADP-retinol dehydrogenase (EC 1.1.1.300). Genes: ENSELUG00000013750.3 (A0A3P8YC34)
  all-trans-retinol + NADP(+) = all-trans-retinal + NADPH + H(+) [RHEA:25033]
Other members. Genes: ENSELUG00000042174.1 (A0A6Q2Y7B3)

Pathway: retinol metabolism (cofactor metabolism) in Esox lucius.
